A KEGG organism pathway
Organism: Xiphias gladius (swordfish) (Eukaryotes > Animals > Fishes > other Teleostei)
The steps and any description are KEGG's general ones. This genome's genes are matched to them by orthology.

[Reaction sequence 1]
1. Pyruvate + Thiamin diphosphate => 2-(alpha-Hydroxyethyl)thiamine diphosphate. Pyruvate + Thiamin diphosphate <=> 2-(alpha-Hydroxyethyl)thiamine diphosphate + CO2 (R00014, EC 1.2.4.1). Catalysed by pyruvate dehydrogenase E1 component subunit alpha: pdha1b (120789784), pdha1a (120802082); pyruvate dehydrogenase E1 component subunit beta: pdhb (120783453).
2. 2-(alpha-Hydroxyethyl)thiamine diphosphate + Enzyme N6-(lipoyl)lysine <=> [Dihydrolipoyllysine-residue acetyltransferase] S-acetyldihydrolipoyllysine + Thiamin diphosphate (R03270, EC 1.2.4.1). Catalysed by pyruvate dehydrogenase E1 component subunit alpha: pdha1b, pdha1a; pyruvate dehydrogenase E1 component subunit beta: pdhb.
3. [Dihydrolipoyllysine-residue acetyltransferase] S-acetyldihydrolipoyllysine => Acetyl-CoA + Enzyme N6-(dihydrolipoyl)lysine. Acetyl-CoA + Enzyme N6-(dihydrolipoyl)lysine <=> CoA + [Dihydrolipoyllysine-residue acetyltransferase] S-acetyldihydrolipoyllysine (R02569, EC 2.3.1.12). Catalysed by pyruvate dehydrogenase E2 component (dihydrolipoyllysine-residue acetyltransferase): dlat (120802694).
  Alternative to steps 1-3: Pyruvate => Acetyl-CoA. Pyruvate + CoA + NAD+ <=> Acetyl-CoA + CO2 + NADH + H+ (R00209, EC 1.2.1.104). Catalysed by pyruvate dehydrogenase E1 component subunit alpha: pdha1b, pdha1a; pyruvate dehydrogenase E1 component subunit beta: pdhb; dihydrolipoyl dehydrogenase: dldh (120793424); pyruvate dehydrogenase E2 component (dihydrolipoyllysine-residue acetyltransferase): dlat.
4. Enzyme N6-(dihydrolipoyl)lysine <=> Enzyme N6-(lipoyl)lysine. Enzyme N6-(dihydrolipoyl)lysine + NAD+ <=> Enzyme N6-(lipoyl)lysine + NADH + H+ (R07618, EC 1.8.1.4). Catalysed by dihydrolipoyl dehydrogenase: dldh.

[Reaction sequence 2]
1. Glycine + Lipoylprotein <=> [Protein]-S8-aminomethyldihydrolipoyllysine + CO2 (R03425, EC 1.4.4.2). Catalysed by glycine cleavage system P protein (glycine dehydrogenase): gldc (120804910).
2. [Protein]-S8-aminomethyldihydrolipoyllysine + Tetrahydrofolate <=> Dihydrolipoylprotein + 5,10-Methylenetetrahydrofolate + Ammonia (R04125, EC 2.1.2.10). Catalysed by glycine cleavage system T protein (aminomethyltransferase): amt (120803348).
3. Dihydrolipoylprotein <=> Lipoylprotein. Dihydrolipoylprotein + NAD+ <=> Lipoylprotein + NADH + H+ (R03815, EC 1.8.1.4). Catalysed by dihydrolipoyl dehydrogenase: dldh.
4. From the substrate of step 2: Glycine + Tetrahydrofolate => Ammonia + 5,10-Methylenetetrahydrofolate. Glycine + Tetrahydrofolate + NAD+ <=> 5,10-Methylenetetrahydrofolate + Ammonia + CO2 + NADH + H+ (R01221, EC 1.4.1.27). Catalysed by glycine cleavage system P protein (glycine dehydrogenase): gldc; dihydrolipoyl dehydrogenase: dldh; glycine cleavage system T protein (aminomethyltransferase): amt; glycine cleavage system H protein: 120793015, gcshb (120796634).

[Reaction sequence 3]
1. Octanoyl-[acp] => [Glycine cleavage system H]-N6-octanoyl-L-lysine. Octanoyl-[acp] + Glycine cleavage system H <=> [Glycine cleavage system H]-N6-octanoyl-L-lysine + Acyl-carrier protein (R12428, EC 2.3.1.181). Catalysed by lipoyl(octanoyl) transferase 2: lipt2 (120792422).
2. [Glycine cleavage system H]-N6-octanoyl-L-lysine => Dihydrolipoylprotein. [Glycine cleavage system H]-N6-octanoyl-L-lysine + [Fe-S] cluster scaffold protein carrying a [4Fe-4S]2+ cluster + 2 S-Adenosyl-L-methionine + 2 Reduced [2Fe-2S] ferredoxin + 8 H+ <=> Dihydrolipoylprotein + [Fe-S] cluster scaffold protein + 2 Hydrogen sulfide + 4 Fe2+ + 2 L-Methionine + 2 5'-Deoxyadenosine + 2 Oxidized [2Fe-2S] ferredoxin (R12424, EC 2.8.1.8). Catalysed by lipoyl synthase: lias (120799869).
3. Dihydrolipoylprotein => Enzyme N6-(dihydrolipoyl)lysine. Dihydrolipoylprotein + Lipoyl-carrier protein E2 <=> Glycine cleavage system H + Enzyme N6-(dihydrolipoyl)lysine (R12432, EC 2.3.1.204). Catalysed by lipoyltransferase 1: lipt1 (120798229).

[Reaction sequence 4]
1. Octanoyl-[acp] => [Lipoyl-carrier protein E2]-N6-octanoyl-L-lysine. Octanoyl-[acp] + Lipoyl-carrier protein E2 <=> [Lipoyl-carrier protein E2]-N6-octanoyl-L-lysine + Acyl-carrier protein (R12427, EC 2.3.1.181). Catalysed by lipoyltransferase 1: lipt1.
2. [Lipoyl-carrier protein E2]-N6-octanoyl-L-lysine => Enzyme N6-(dihydrolipoyl)lysine. [Lipoyl-carrier protein E2]-N6-octanoyl-L-lysine + [Fe-S] cluster scaffold protein carrying a [4Fe-4S]2+ cluster + 2 S-Adenosyl-L-methionine + 2 Reduced [2Fe-2S] ferredoxin + 8 H+ <=> Enzyme N6-(dihydrolipoyl)lysine + [Fe-S] cluster scaffold protein + 2 Hydrogen sulfide + 4 Fe2+ + 2 L-Methionine + 2 5'-Deoxyadenosine + 2 Oxidized [2Fe-2S] ferredoxin (R12423, EC 2.8.1.8). Catalysed by lipoyl synthase: lias.
3. From the substrate of step 1: Octanoyl-[acp] => [Glycine cleavage system H]-N6-octanoyl-L-lysine. Reaction R12428 (lipt2), as in step 1 of reaction sequence 3.
4. [Glycine cleavage system H]-N6-octanoyl-L-lysine => Dihydrolipoylprotein. Reaction R12424 (lias), as in step 2 of reaction sequence 3.

[Further reactions]
  Links Enzyme N6-(dihydrolipoyl)lysine + 2-Methylpropanoyl-CoA and [Dihydrolipoyllysine-residue (2-methylpropanoyl)transferase] S-(2-methylpropanoyl)dihydrolipoyllysine. 2-Methylpropanoyl-CoA + Enzyme N6-(dihydrolipoyl)lysine <=> CoA + [Dihydrolipoyllysine-residue (2-methylpropanoyl)transferase] S-(2-methylpropanoyl)dihydrolipoyllysine (R02662, EC 2.3.1.168). Catalysed by 2-oxoisovalerate dehydrogenase E2 component (dihydrolipoyl transacylase): dbt (120790946).
  Links Enzyme N6-(dihydrolipoyl)lysine + (S)-2-Methylbutanoyl-CoA and [Dihydrolipoyllysine-residue (2-methylpropanoyl)transferase] S-(2-methylbutanoyl)dihydrolipoyllysine. (S)-2-Methylbutanoyl-CoA + Enzyme N6-(dihydrolipoyl)lysine <=> CoA + [Dihydrolipoyllysine-residue (2-methylpropanoyl)transferase] S-(2-methylbutanoyl)dihydrolipoyllysine (R03174, EC 2.3.1.168). Catalysed by 2-oxoisovalerate dehydrogenase E2 component (dihydrolipoyl transacylase): dbt.
  Links Enzyme N6-(dihydrolipoyl)lysine + 3-Methylbutanoyl-CoA and [Dihydrolipoyllysine-residue (2-methylpropanoyl)transferase] S-(3-methylbutanoyl)dihydrolipoyllysine. 3-Methylbutanoyl-CoA + Enzyme N6-(dihydrolipoyl)lysine <=> CoA + [Dihydrolipoyllysine-residue (2-methylpropanoyl)transferase] S-(3-methylbutanoyl)dihydrolipoyllysine (R04097, EC 2.3.1.168). Catalysed by 2-oxoisovalerate dehydrogenase E2 component (dihydrolipoyl transacylase): dbt.
  2-Oxoglutarate + Thiamin diphosphate => 3-Carboxy-1-hydroxypropyl-ThPP. 2-Oxoglutarate + Thiamin diphosphate <=> 3-Carboxy-1-hydroxypropyl-ThPP + CO2 (R00621, EC 1.2.4.2). Catalysed by 2-oxoglutarate dehydrogenase E1 component: ogdhl (120796919), ogdha (120805573), ogdhb (120806860).
  3-Carboxy-1-hydroxypropyl-ThPP + Enzyme N6-(lipoyl)lysine <=> [Dihydrolipoyllysine-residue succinyltransferase] S-succinyldihydrolipoyllysine + Thiamin diphosphate (R03316, EC 1.2.4.2). Catalysed by 2-oxoglutarate dehydrogenase E1 component: ogdhl, ogdha, ogdhb.
  Links Thiamin diphosphate + 3-Methyl-2-oxobutanoic acid and 2-Methyl-1-hydroxypropyl-ThPP. 3-Methyl-2-oxobutanoic acid + Thiamin diphosphate <=> 2-Methyl-1-hydroxypropyl-ThPP + CO2 (R07599, EC 1.2.4.4). Catalysed by 2-oxoisovalerate dehydrogenase E1 component subunit alpha: bckdha (120791695); 2-oxoisovalerate dehydrogenase E1 component subunit beta: bckdhb (120784543).
  Links 2-Methyl-1-hydroxypropyl-ThPP + Enzyme N6-(lipoyl)lysine and Thiamin diphosphate + [Dihydrolipoyllysine-residue (2-methylpropanoyl)transferase] S-(2-methylpropanoyl)dihydrolipoyllysine. 2-Methyl-1-hydroxypropyl-ThPP + Enzyme N6-(lipoyl)lysine <=> [Dihydrolipoyllysine-residue (2-methylpropanoyl)transferase] S-(2-methylpropanoyl)dihydrolipoyllysine + Thiamin diphosphate (R07600, EC 1.2.4.4). Catalysed by 2-oxoisovalerate dehydrogenase E1 component subunit alpha: bckdha; 2-oxoisovalerate dehydrogenase E1 component subunit beta: bckdhb.
  Links Thiamin diphosphate + 4-Methyl-2-oxopentanoate and 3-Methyl-1-hydroxybutyl-ThPP. 4-Methyl-2-oxopentanoate + Thiamin diphosphate <=> 3-Methyl-1-hydroxybutyl-ThPP + CO2 (R07601, EC 1.2.4.4). Catalysed by 2-oxoisovalerate dehydrogenase E1 component subunit alpha: bckdha; 2-oxoisovalerate dehydrogenase E1 component subunit beta: bckdhb.
  Links 3-Methyl-1-hydroxybutyl-ThPP + Enzyme N6-(lipoyl)lysine and Thiamin diphosphate + [Dihydrolipoyllysine-residue (2-methylpropanoyl)transferase] S-(3-methylbutanoyl)dihydrolipoyllysine. 3-Methyl-1-hydroxybutyl-ThPP + Enzyme N6-(lipoyl)lysine <=> [Dihydrolipoyllysine-residue (2-methylpropanoyl)transferase] S-(3-methylbutanoyl)dihydrolipoyllysine + Thiamin diphosphate (R07602, EC 1.2.4.4). Catalysed by 2-oxoisovalerate dehydrogenase E1 component subunit alpha: bckdha; 2-oxoisovalerate dehydrogenase E1 component subunit beta: bckdhb.
  Links Thiamin diphosphate + (S)-3-Methyl-2-oxopentanoic acid and 2-Methyl-1-hydroxybutyl-ThPP. (S)-3-Methyl-2-oxopentanoic acid + Thiamin diphosphate <=> 2-Methyl-1-hydroxybutyl-ThPP + CO2 (R07603, EC 1.2.4.4). Catalysed by 2-oxoisovalerate dehydrogenase E1 component subunit alpha: bckdha; 2-oxoisovalerate dehydrogenase E1 component subunit beta: bckdhb.
  Links 2-Methyl-1-hydroxybutyl-ThPP + Enzyme N6-(lipoyl)lysine and Thiamin diphosphate + [Dihydrolipoyllysine-residue (2-methylpropanoyl)transferase] S-(2-methylbutanoyl)dihydrolipoyllysine. 2-Methyl-1-hydroxybutyl-ThPP + Enzyme N6-(lipoyl)lysine <=> [Dihydrolipoyllysine-residue (2-methylpropanoyl)transferase] S-(2-methylbutanoyl)dihydrolipoyllysine + Thiamin diphosphate (R07604, EC 1.2.4.4). Catalysed by 2-oxoisovalerate dehydrogenase E1 component subunit alpha: bckdha; 2-oxoisovalerate dehydrogenase E1 component subunit beta: bckdhb.
  Thiamin diphosphate + 2-Oxoadipate => 4-Carboxy-1-hydroxybutyryl-ThPP. 2-Oxoadipate + Thiamin diphosphate <=> 4-Carboxy-1-hydroxybutyryl-ThPP + CO2 (R13166, EC 1.2.4.-). Catalysed by 2-oxoadipate dehydrogenase E1 component: dhtkd1 (120793241).
  4-Carboxy-1-hydroxybutyryl-ThPP + Enzyme N6-(lipoyl)lysine <=> [Dihydrolipoyllysine-residue succinyltransferase] S-glutaryldihydrolipoyllysine + Thiamin diphosphate (R13167, EC 1.2.4.-). Catalysed by 2-oxoadipate dehydrogenase E1 component: dhtkd1.
  [Dihydrolipoyllysine-residue succinyltransferase] S-glutaryldihydrolipoyllysine => Enzyme N6-(dihydrolipoyl)lysine + Glutaryl-CoA. Glutaryl-CoA + Enzyme N6-(dihydrolipoyl)lysine <=> CoA + [Dihydrolipoyllysine-residue succinyltransferase] S-glutaryldihydrolipoyllysine (R02571, EC 2.3.1.61). Catalysed by 2-oxoglutarate dehydrogenase E2 component (dihydrolipoamide succinyltransferase): 120788976, dlst (120795822).
  [Dihydrolipoyllysine-residue succinyltransferase] S-succinyldihydrolipoyllysine => Succinyl-CoA + Enzyme N6-(dihydrolipoyl)lysine. Succinyl-CoA + Enzyme N6-(dihydrolipoyl)lysine <=> CoA + [Dihydrolipoyllysine-residue succinyltransferase] S-succinyldihydrolipoyllysine (R02570, EC 2.3.1.61). Catalysed by 2-oxoglutarate dehydrogenase E2 component (dihydrolipoamide succinyltransferase): 120788976, dlst.
  Lipoyl-AMP => Enzyme N6-(lipoyl)lysine. Lipoyl-AMP + Lipoyl-carrier protein E2 <=> Enzyme N6-(lipoyl)lysine + AMP (R12450). Catalysed by lipoyltransferase 1: lipt1.

The pathway described above: Lipoic acid metabolism - Xiphias gladius (swordfish)
KEGG pathway xgl00785
Class: Metabolism > Metabolism of cofactors and vitamins

[Modules complete in this genome]
  Glycine cleavage system (M00621)
  Pyruvate oxidation, pyruvate => acetyl-CoA (M00307)
  Lipoic acid biosynthesis, eukaryotes, octanoyl-ACP => dihydrolipoyl-H (M00882)
  Lipoic acid biosynthesis, animals and bacteria, octanoyl-ACP => dihydrolipoyl-H => dihydrolipoyl-E2 (M00883)
